Pathway: beta-Alanine metabolism - Pseudoxanthomonas winnipegensis
KEGG pathway pwi00410
Organism: Pseudoxanthomonas winnipegensis (Prokaryotes > Bacteria > other Gammaproteobacteria > Pseudoxanthomonas)
Projected from a reference pathway through KEGG orthologs, so not all of it need apply to this organism.
Class: Metabolism > Metabolism of other amino acids

[Reactions]
* Propenoyl-CoA <=> 3-Hydroxypropionyl-CoA. 3-Hydroxypropionyl-CoA <=> Propenoyl-CoA + H2O (R03045, EC 4.2.1.17). Catalysed by enoyl-CoA hydratase: MWN52_01225; 3-hydroxyacyl-CoA dehydrogenase / enoyl-CoA hydratase / 3-hydroxybutyryl-CoA epimerase: MWN52_06490.
* 3-Oxopropanoate => Acetyl-CoA. 3-Oxopropanoate + CoA + NAD+ <=> Acetyl-CoA + CO2 + NADH + H+ (R00705, EC 1.2.1.18, 1.2.1.27). Catalysed by malonate-semialdehyde dehydrogenase (acetylating) / methylmalonate-semialdehyde dehydrogenase: MWN52_15590.
* 3-Oxopropanoate => Acetyl-CoA. 3-Oxopropanoate + CoA + NADP+ <=> Acetyl-CoA + CO2 + NADPH + H+ (R00706, EC 1.2.1.18). Catalysed by malonate-semialdehyde dehydrogenase (acetylating) / methylmalonate-semialdehyde dehydrogenase: MWN52_15590.
* 3-Oxopropanoate <=> beta-Alanine. L-Alanine + 3-Oxopropanoate <=> Pyruvate + beta-Alanine (R00907, EC 2.6.1.18). Catalysed by beta-alanine--pyruvate transaminase: MWN52_11755.
* beta-Alanine <=> 3-Oxopropanoate. beta-Alanine + 2-Oxoglutarate <=> 3-Oxopropanoate + L-Glutamate (R00908, EC 2.6.1.19). Catalysed by 4-aminobutyrate aminotransferase / (S)-3-amino-2-methylpropionate transaminase / 5-aminovalerate transaminase: MWN52_17710.
* beta-Alanine => Pantothenate. ATP + (R)-Pantoate + beta-Alanine <=> AMP + Diphosphate + Pantothenate (R02473, EC 6.3.2.1). Catalysed by pantoate--beta-alanine ligase: panC (MWN52_07720).
* L-Aspartate => beta-Alanine. L-Aspartate <=> beta-Alanine + CO2 (R00489, EC 4.1.1.11). Catalysed by aspartate 1-decarboxylase: MWN52_07725.
